Tricarboxylic acid cycle in Sordaria macrospora k-hell

Class: Carbohydrate metabolism. Proteins placed by automatic annotation (unreviewed entries).

Sub-pathway: succinate from succinyl-CoA (ligase route)
Step 1 of 1: succinate--CoA ligase (ADP-forming) (EC 6.2.1.5). Genes: SMAC_00014 (F7VJX2), SMAC_03928 (F7W0C3)
  succinate + ATP + CoA = succinyl-CoA + ADP + phosphate [RHEA:17661]

Sub-pathway: fumarate from succinate (eukaryal route)
Step 1 of 1: succinate dehydrogenase (EC 1.3.5.1). Genes: SMAC_00236 (F7VKJ3), SMAC_01605 (F7VRA6)
  a quinone + succinate = fumarate + a quinol [RHEA:40523]
